A KEGG organism pathway
Organism: Streptococcus urinalis (Prokaryotes > Bacteria > Bacilli > Streptococcus)
Genes are placed on KEGG's reference pathway by orthology. The organism may not use every step.

## Genes
* nth (NCTC13766_01382): endonuclease III [K10773; EC 3.2.2.-, 4.2.99.18]
* ung (NCTC13766_01288): Uracil-DNA glycosylase, family 1 [K03648; EC 3.2.2.27]
* mutY (NCTC13766_00209): A/G-specific adenine glycosylase [K03575; EC 3.2.2.31]
* mutM (NCTC13766_01629): formamidopyrimidine-DNA glycosylase [K10563; EC 3.2.2.23, 4.2.99.18]
* tag (NCTC13766_00049): DNA-3-methyladenine glycosylase [K01246; EC 3.2.2.20]
* exoA (NCTC13766_01669): Exodeoxyribonuclease III [K01142; EC 3.1.11.2]
* polA_1 (NCTC13766_00117): DNA polymerase I [K02335; EC 2.7.7.7]
* recJ (NCTC13766_01387): Single-stranded-DNA-specific exonuclease RecJ [K07462; EC 3.1.-.-]
* ligA (NCTC13766_00872): DNA ligase [K01972; EC 6.5.1.2]

The pathway described above: Base excision repair - Streptococcus urinalis
KEGG pathway surn03410
Class: Genetic Information Processing > Replication and repair

Base excision repair (BER) is the predominant DNA damage repair pathway for the processing of small base lesions, derived from oxidation and alkylation damages. BER is normally defined as DNA repair initiated by lesion-specific DNA glycosylases and completed by either of the two sub-pathways: short-patch BER where only one nucleotide is replaced and long-patch BER where 2-13 nucleotides are replaced. Each sub-pathway of BER relies on the formation of protein complexes that assemble at the site of the DNA lesion and facilitate repair in a coordinated fashion. This process of complex formation appears to provide an increase in specificity and efficiency to the BER pathway, thereby facilitating the maintenance of genome integrity by preventing the accumulation of highly toxic repair intermediates.
